L-threonine biosynthesis in Corynebacterium gallinarum

Class: Amino-acid biosynthesis. Proteins placed by automatic annotation (unreviewed entries).

Sub-pathway: L-threonine from L-aspartate
Step 1 of 5: aspartate kinase (EC 2.7.2.4). Genes: H9627_06440 (A0A8I0HPP8)
  L-aspartate + ATP = 4-phospho-L-aspartate + ADP [RHEA:23776]
Step 2 of 5: aspartate-semialdehyde dehydrogenase (EC 1.2.1.11). Genes: asd (H9627_06445, A0A8I0HPT5)
  L-aspartate 4-semialdehyde + phosphate + NADP(+) = 4-phospho-L-aspartate + NADPH + H(+) [RHEA:24284]
Step 3 of 5: homoserine dehydrogenase (EC 1.1.1.3). Genes: H9627_09555 (A0A8I0HQM0)
  L-homoserine + NAD(+) = L-aspartate 4-semialdehyde + NADH + H(+) [RHEA:15757]
  L-homoserine + NADP(+) = L-aspartate 4-semialdehyde + NADPH + H(+) [RHEA:15761]
Step 4 of 5: homoserine kinase (EC 2.7.1.39). Genes: thrB (H9627_09550, A0A8I0HPQ1)
  L-homoserine + ATP = O-phospho-L-homoserine + ADP + H(+) [RHEA:13985]
Step 5 of 5: threonine synthase (EC 4.2.3.1). Genes: H9627_01440 (A0A8I0HLT3)
  O-phospho-L-homoserine + H2O = L-threonine + phosphate [RHEA:10840]
